# Cytoskeleton organisation > microfilament network > actin polymerisation

Organism: Brassica napus
Source: MapMan bin assignment (PLAZA 5.0)

Cytoskeleton organisation > microfilament network > actin polymerisation > Arp2/3 actin polymerization initiation complex (27):
- A03p17270
- A04p08010
- A04p23600
- A05p12140
- A05p14760
- A06p08560
- A06p32130
- A06p41560
- A07p09600
- A08p32420
- A09p03230
- A09p17560
- A09p35450
- C03p20380
- C03p60810
- C04p15710
- C04p19760
- C04p41680
- C04p60050
- C04p62830
- C05p10180
- C05p29900
- C07p14780
- C07p36100
- C08p15910
- C09p03430
- C09p21860

Cytoskeleton organisation > microfilament network > actin polymerisation > SCAR/WAVE ARP2/3-activating complex (38):
C08p14570, A06p35110, C01p12560, A03p67940, C04p13730, C04p01800, A01p10620, A09p57350, C03p78360, A05p01580, A03p08830, C02p14630, C04p15000, C08p24290, A08p25280, C06p31060, C04p51930, A09p13250, A03p25520, C07p43460, C09p15750, C03p75560, C06p15650, A05p11530, C06p07750,
C03p45700, C04p49360, A07p21100, A05p07610, C03p10320, A04p15140, C09p36720, C06p20430, C03p30440, A04p17120, A05p10630, C04p09140, A06p18490

Cytoskeleton organisation > microfilament network > actin polymerisation > profilin actin nucleation protein (29):
A03p13290, C04p28420, A09p12550, C08p42430, C01p10230, C07p02100, A09p59150, A05p39270, C09p14880, C03p89320, A01p08700, A09p59130, C07p02090, C09p14890, C09p48210, A01p08710, A03p58910, C08p42440, C01p10250, C02p15110, C01p13490, A07p00940, C06p20510, A09p12540, A08p19700,
A07p00930, A10p13970, C07p56880, C03p15560

Cytoskeleton organisation > microfilament network > actin polymerisation > fimbrin actin-crosslinking factor (12):
C03p00400, A09p13050, A01p17960, C09p15460, C03p16520, C09p04830, C01p22780, A08p09920, A04p09890, A09p04520, C04p43370, A03p14080

Cytoskeleton organisation > microfilament network > actin polymerisation > villin actin-crosslinking factor (24):
- A01p07990
- A02p08600
- A03p12890
- A03p23400
- A03p59510
- A05p02500
- A05p15560
- A08p19390
- A09p50300
- A09p51900
- A10p14740
- C01p08900
- C02p14360
- C02p14370
- C03p15040
- C03p27920
- C03p88850
- C04p02960
- C04p21020
- C04p30930
- C06p17860
- C07p57520
- C08p32830
- C09p49150

Cytoskeleton organisation > microfilament network > actin polymerisation > formin actin filament elongation factor activities (52):
C02p64450, C03p29190, C09p45010, A02p44170, A03p44210, A03p34140, C03p16950, C07p39120, A10p28740, C05p31000, C04p04760, A09p40730, C05p59780, C06p44020, C02p03270, C05p61780, C01p22030, A03p03450, C03p59540, C03p16970, A10p28730, A10p16040, C03p54590, A05p17070, A01p22330,
C06p16480, A02p07910, C04p26570, A03p14500, A05p04010, C03p03870, A03p66040, A09p34550, A06p39220, A08p10390, C09p50050, A09p55950, C05p23300, A10p11910, A03p24490, C02p13550, C09p69070, A07p36620, C05p51380, A05p40670, C08p38930, C01p27880, A06p32930, A01p28930, C03p41520,
C01p36610, C09p69060

Cytoskeleton organisation > microfilament network > actin polymerisation > actin capping protein heterodimer (5):
A03p34170, A07p37940, BNapus_Darmor_BZH_scaffold_114p00020, C03p41560, C06p45850

Cytoskeleton organisation > microfilament network > actin polymerisation > actin-depolymerizing factor (ADF) (37):
- A01p03570
- A01p16850
- A02p06730
- A02p11870
- A03p11410
- A03p11420
- A03p15700
- A03p45940
- A03p56120
- A03p63190
- A05p14400
- A06p21120
- A08p21080
- A09p00370
- A10p00290
- A10p09960
- A10p17120
- C01p03860
- C01p21130
- C02p12030
- C02p12040
- C02p19840
- C03p13200
- C03p13210
- C03p18350
- C03p57350
- C03p70320
- C04p19160
- C05p00300
- C06p02540
- C07p54450
- C07p60830
- C08p09560
- C08p53830
- C09p00530
- C09p41730
- C09p52420

Identifier: 20.2.2
Parent bin: Cytoskeleton organisation > microfilament network
Child terms with annotated genes: Cytoskeleton organisation > microfilament network > actin polymerisation > Arp2/3 actin polymerization initiation complex (27); Cytoskeleton organisation > microfilament network > actin polymerisation > SCAR/WAVE ARP2/3-activating complex (38); Cytoskeleton organisation > microfilament network > actin polymerisation > profilin actin nucleation protein (29); Cytoskeleton organisation > microfilament network > actin polymerisation > fimbrin actin-crosslinking factor (12); Cytoskeleton organisation > microfilament network > actin polymerisation > villin actin-crosslinking factor (24); Cytoskeleton organisation > microfilament network > actin polymerisation > formin actin filament elongation factor activities (52); Cytoskeleton organisation > microfilament network > actin polymerisation > actin capping protein heterodimer (5); Cytoskeleton organisation > microfilament network > actin polymerisation > actin-depolymerizing factor (ADF) (37)
